Glycine biosynthesis in Qipengyuania pelagi

Class: Amino-acid biosynthesis. Proteins placed by automatic annotation (unreviewed entries).

Sub-pathway: glycine from L-serine
Step 1 of 1: glycine hydroxymethyltransferase (EC 2.1.2.1). Genes: glyA (GRI47_04475, A0A844Y8D9)
  (6R)-5,10-methylene-5,6,7,8-tetrahydrofolate + glycine + H2O = (6S)-5,6,7,8-tetrahydrofolate + L-serine [RHEA:15481]
